Sulfur metabolism in Lachnoclostridium phocaeense Marseille P3177
Subsystem of EMBL GEMs Lachnoclostridium phocaeense Marseille P3177, a genome-scale metabolic model of Lachnoclostridium phocaeense Marseille P3177. It holds 3 reactions.
The model file names no subsystems; reactions are grouped by the subsystem or pathway that their identifiers have in BiGG, VMH, KEGG or MetaCyc, so a group may be only a fragment of its pathway.

reaction | equation | compartment | EC | gene rule | PMID
FDMOtau: FMNH2 dependent monooxygenase | Reduced FMN + O2 + Taurine => Aminoacetaldehyde + FMN + H+ + H2O + Sulfite | cytosol | - | - | -
ALDD31: Aminoacetaldehyde oxidation | Aminoacetaldehyde + H2O + NAD+ => Glycine + 2 H+ + NADH | cytosol | - | - | -
SULRi: Sulfite reductase (NADPH2) | 5 H+ + 3 NADPH + Sulfite => 3 H2O + Hydrogen sulfide + 3 NADP+ | cytosol | 1.8.1.2 | - | -